Pentose phosphate pathway in Agitococcus lubricus

Class: Carbohydrate degradation. Proteins placed by automatic annotation (unreviewed entries).

Sub-pathway: D-ribose 5-phosphate from D-ribulose 5-phosphate (non-oxidative stage)
Step 1 of 1: ribose-5-phosphate isomerase (EC 5.3.1.6). Genes: rpiA (C8N29_10857, A0A2T5IYZ3)
  aldehydo-D-ribose 5-phosphate = D-ribulose 5-phosphate [RHEA:14657]

Sub-pathway: D-glyceraldehyde 3-phosphate and beta-D-fructose 6-phosphate from D-ribose 5-phosphate and D-xylulose 5-phosphate (non-oxidative stage)
Step 2 of 3: transaldolase (EC 2.2.1.2). Genes: tal (C8N29_11239, A0A2T5IWT5)
  D-sedoheptulose 7-phosphate + D-glyceraldehyde 3-phosphate = D-erythrose 4-phosphate + beta-D-fructose 6-phosphate [RHEA:17053]
